Organism: Salmonella enterica subsp. enterica serovar Typhimurium str. 14028S. Proteins placed by automatic annotation (unreviewed entries).

Sub-pathway: dTMP from thymine
Step 1 of 2: thymidine phosphorylase (EC 2.4.2.4); pyrimidine-nucleoside phosphorylase (EC 2.4.2.2). Genes: deoA (STM14_5488, A0A0F6BBB3)
  thymidine + phosphate = 2-deoxy-alpha-D-ribose 1-phosphate + thymine [RHEA:16037]

Pathway: dTMP biosynthesis via salvage pathway (pyrimidine metabolism) in Salmonella enterica subsp. enterica serovar Typhimurium str. 14028S.
